# Methane metabolism - Corynebacterium afermentans subsp. lipophilum
KEGG pathway cafe00680
Organism: Corynebacterium afermentans subsp. lipophilum (Prokaryotes > Bacteria > Actinomycetota > Corynebacterium)
Derived from the reference map by orthology, which does not show that the pathway is active here.
Class: Metabolism > Energy metabolism

Methane is metabolized principally by methanotrophs and methanogens in the global carbon cycle. Methanotrophs consume methane as the only source of carbon, while methanogens produce methane as a metabolic byproduct. Methylotrophs, which are microorganisms that can obtain energy for growth by oxidizing one-carbon compounds, such as methanol and methane, are situated between methanotrophs and methanogens. Methanogens can obtain energy for growth by converting a limited number of substrates to methane under anaerobic conditions. Three types of methanogenic pathways are known: CO2 to methane, methanol to methane, and acetate to methane. Methanogens use 2-mercaptoethanesulfonate (CoM; coenzyme M) as the terminal methyl carrier in methanogenesis and have four enzymes for CoM biosynthesis. Coenzyme B-Coenzyme M heterodisulfide reductase (Hdr), requiring for the final reaction steps of methanogenic pathway, is divided into two types: cytoplasmic HdrABC in most methanogens and membrane-bound HdrED in Methanosarcina species. In methanotrophs and methyltrophs methane is oxidized to form formaldehyde, which is at the diverging point for further oxidation to CO2 for energy source and assimilation for biosynthesis. There are three pathways that convert formaldehyde to C2 or C3 compounds: serine pathway, ribulose monophosphate pathway, and xylulose monophosphate pathway. The first two pathways are found in prokaryotes and the third is found in yeast. As a special case of methylotrophs, various amines can be used as carbon sources in trimethylamine metabolism.

[Formaldehyde assimilation, ribulose monophosphate pathway (module M00345, partly present)]
1) D-Ribulose 5-phosphate + Formaldehyde => D-arabino-Hex-3-ulose 6-phosphate. Reaction R05338. No gene is listed for this step.
2) D-arabino-Hex-3-ulose 6-phosphate => D-Fructose 6-phosphate. Reaction R05339. No gene is listed for this step.
3) D-Fructose 6-phosphate => D-Fructose 1,6-bisphosphate. ATP + D-Fructose 6-phosphate <=> ADP + D-Fructose 1,6-bisphosphate (R00756, EC 2.7.1.11). Catalysed by ATP-dependent phosphofructokinase / diphosphate-dependent phosphofructokinase: pfkA (CAFEL_04770).
4) D-Fructose 1,6-bisphosphate <=> D-Glyceraldehyde 3-phosphate. D-Fructose 1,6-bisphosphate <=> Glycerone phosphate + D-Glyceraldehyde 3-phosphate (R01068, EC 4.1.2.13). Catalysed by fructose-bisphosphate aldolase, class II: fba (CAFEL_09730).

[Further reactions]
  Glycine => L-Serine. 5,10-Methylenetetrahydrofolate + Glycine + H2O <=> Tetrahydrofolate + L-Serine (R00945, EC 2.1.2.1). Catalysed by glycine hydroxymethyltransferase: glyA1 (CAFEL_03825).
  2-Phospho-D-glycerate <=> Phosphoenolpyruvate. 2-Phospho-D-glycerate <=> Phosphoenolpyruvate + H2O (R00658, EC 4.2.1.11). Catalysed by enolase 1/2/3: eno (CAFEL_08045).
  Oxaloacetate => (S)-Malate. (S)-Malate + NAD+ <=> Oxaloacetate + NADH + H+ (R00342, EC 1.1.1.37). Catalysed by malate dehydrogenase: mdh (CAFEL_08510).
  Acetate <=> Acetyl phosphate. ATP + Acetate <=> ADP + Acetyl phosphate (R00315, EC 2.7.2.1). Catalysed by acetate kinase: ackA (CAFEL_09695).
  Acetyl phosphate <=> Acetyl-CoA. Acetyl-CoA + Orthophosphate <=> CoA + Acetyl phosphate (R00230, EC 2.3.1.8). Catalysed by phosphate acetyltransferase: pta (CAFEL_09700).
  (2R)-3-Sulfolactate => 3-Sulfopyruvate. (2R)-3-Sulfolactate + NAD+ <=> 3-Sulfopyruvate + NADH + H+ (R07136, EC 1.1.1.37). Catalysed by malate dehydrogenase: mdh.
  D-Fructose 1,6-bisphosphate => D-Fructose 6-phosphate. D-Fructose 1,6-bisphosphate + H2O <=> D-Fructose 6-phosphate + Orthophosphate (R00762, EC 3.1.3.11). Catalysed by fructose-1,6-bisphosphatase II: glpX (CAFEL_03875).
  L-Serine => 5,10-Methylenetetrahydromethanopterin. L-Serine + 5,6,7,8-Tetrahydromethanopterin <=> 5,10-Methylenetetrahydromethanopterin + Glycine + H2O (R09099, EC 2.1.2.1). Catalysed by glycine hydroxymethyltransferase: glyA1.
  2-Phospho-D-glycerate <=> 3-Phospho-D-glycerate (R01518, EC 5.4.2.11). Catalysed by 2,3-bisphosphoglycerate-dependent phosphoglycerate mutase: gpmA (CAFEL_01090).

[Compounds on the reference map, across all species]
CO2; Pyruvate; Acetyl-CoA; Acetate; Oxaloacetate; Glycine; Glyoxylate; Formate; L-Serine; Formaldehyde; Phosphoenolpyruvate; L-Tyrosine; D-Fructose 6-phosphate; Tetrahydrofolate; Glycerone phosphate; D-Glyceraldehyde 3-phosphate; Methanol; 5,10-Methylenetetrahydrofolate; (S)-Malate; Hydroxypyruvate; Glycerone; 3-Phospho-D-glycerate; D-Ribulose 5-phosphate; Methylamine; Acetyl phosphate; D-Xylulose 5-phosphate; CO; D-Glycerate; 2-Oxoadipate; D-Fructose 1,6-bisphosphate; Tyramine; Dimethylamine; Trimethylamine; Sulfoacetaldehyde; 2-Phospho-D-glycerate; Methanofuran; Coenzyme F420; Formylmethanofuran; O-Phospho-L-serine; S-Formylglutathione; N-Methyl-L-glutamate; Reduced coenzyme F420; Trimethylamine N-oxide; 5,6,7,8-Tetrahydromethanopterin; 5-Formyl-5,6,7,8-tetrahydromethanopterin; Methane; 3-Phosphonooxypyruvate; Coenzyme M; 2-(Methylthio)ethanesulfonate; 5,10-Methenyltetrahydromethanopterin; L-Malyl-CoA; 5,10-Methylenetetrahydromethanopterin; 5-Methyl-5,6,7,8-tetrahydromethanopterin; Coenzyme B; 5-Amino-6-(1-D-ribitylamino)uracil; Coenzyme M 7-mercaptoheptanoylthreonine-phosphate heterodisulfide; 3-Sulfopyruvate; D-arabino-Hex-3-ulose 6-phosphate; (2R)-O-Phospho-3-sulfolactate; (2R)-3-Sulfolactate; S-(Hydroxymethyl)glutathione; (R)-(Homo)2-citrate; 2-Oxopimelate; 2-Oxosuberate; 7-Oxoheptanoic acid; 7-Mercaptoheptanoic acid; 7-Mercaptoheptanoylthreonine; (-)-threo-Iso(homo)2-citrate; (R)-(Homo)3-citrate; (-)-threo-Iso(homo)3-citrate; 5-Methyl-H4SPT; Tetrahydrosarcinapterin; Coenzyme F420-3; Coenzyme F420-1; Coenzyme F420-0; 7,8-Didemethyl-8-hydroxy-5-deazariboflavin; (2S)-Lactyl-2-diphospho-5'-guanosine; (2S)-2-Phospholactate; cis-(Homo)2-aconitate; cis-(Homo)3-aconitate; gamma-Glutamyltyramine; (5-Formylfuran-3-yl)methyl phosphate; [5-(Aminomethyl)furan-3-yl]methyl phosphate; [5-(Aminomethyl)furan-3-yl]methyl diphosphate; (4-{4-[2-(gamma-L-Glutamylamino)ethyl]phenoxymethyl}furan-2-yl)methanamine; 5-Amino-5-(4-hydroxybenzyl)-6-(D-ribitylimino)-5,6-dihydrouracil; Dehydro coenzyme F420-0; Enolpyruvoyl-2-diphospho-5'-guanosine

[Related pathways]
  Glycolysis / Gluconeogenesis; Pentose phosphate pathway; Glycine, serine and threonine metabolism; Lysine biosynthesis; Glyoxylate and dicarboxylate metabolism; Other carbon fixation pathways; Riboflavin metabolism; Folate biosynthesis; Nitrogen metabolism; Sulfur metabolism
